Organism: Chlamydomonas reinhardtii
Source: MapMan bin assignment (MapMan 3, JGI v5.5)

Synthesis (1):
CHLRE_08g381702v5

MapMan bin: TCA / organic transformation > other organic acid transformations > misc;secondary metabolism > N misc > betaine;amino acid metabolism
Parent bin: TCA / organic transformation > other organic acid transformations > misc;secondary metabolism > N misc
Child terms with annotated genes: TCA / organic transformation > other organic acid transformations > misc;secondary metabolism > N misc > betaine;amino acid metabolism > synthesis (1)
